One subsystem of AGORA2 Klebsiella oxytoca MGH88, a genome-scale metabolic model of Klebsiella oxytoca MGH88, version 2.01: 15 reactions and 14 genes.
Reactions are grouped by the subsystem they have in other AGORA2 strains.

1. ATP phosphoribosyltransferase, EC 2.4.2.17
   ATP + 5-Phospho-alpha-D-ribose 1-diphosphate -> Diphosphate + 1-(5-Phosphoribosyl)-ATP  (cytoplasm)
   Genes: Klebsiella_oxytoca_MGH88__.RAST.CDS.5404
   MetaNetX MNXR68424

2. phosphoribosyl-ATP pyrophosphatase, EC 3.6.1.31
   H2O + 1-(5-Phosphoribosyl)-ATP -> H+ + Diphosphate + 1-(5-Phosphoribosyl)-AMP  (cytoplasm)
   Genes: Klebsiella_oxytoca_MGH88__.RAST.CDS.5411 and Klebsiella_oxytoca_MGH88__.RAST.CDS.5411
   MetaNetX MNXR4426

3. phosphoribosyl-AMP cyclohydrolase, EC 3.5.4.19
   H2O + 1-(5-Phosphoribosyl)-AMP -> 1-(5-Phosphoribosyl)-5-[(5-phosphoribosylamino)methylideneamino]imidazole-4-carboxamide  (cytoplasm)
   Genes: Klebsiella_oxytoca_MGH88__.RAST.CDS.5411 and Klebsiella_oxytoca_MGH88__.RAST.CDS.5411
   MetaNetX MNXR4424

4. 1-(5-phosphoribosyl)-5-[(5-phosphoribosylamino)methylideneamino)imidazole-4-carboxamide isomerase, EC 5.3.1.16
   1-(5-Phosphoribosyl)-5-[(5-phosphoribosylamino)methylideneamino]imidazole-4-carboxamide <-> 5-[(5-phospho-1-deoxyribulos-1-ylamino)methylideneamino]-1-(5-phosphoribosyl)imidazole-4-carboxamide  (cytoplasm)
   Genes: Klebsiella_oxytoca_MGH88__.RAST.CDS.5409
   MetaNetX MNXR4439

5. Imidazole-glycerol-3-phosphate synthase, EC 2.4.2.-
   L-glutamine + 5-[(5-phospho-1-deoxyribulos-1-ylamino)methylideneamino]-1-(5-phosphoribosyl)imidazole-4-carboxamide -> 5-Amino-1-(5-Phospho-D-ribosyl)imidazole-4-carboxamide + D-erythro-1-(Imidazol-4-yl)glycerol 3-phosphate + L-glutamate + H+  (cytoplasm)
   Genes: Klebsiella_oxytoca_MGH88__.RAST.CDS.5410 and Klebsiella_oxytoca_MGH88__.RAST.CDS.5408
   MetaNetX MNXR31741

6. imidazoleglycerol-phosphate dehydratase, EC 4.2.1.19
   D-erythro-1-(Imidazol-4-yl)glycerol 3-phosphate -> H2O + 3-(Imidazol-4-yl)-2-oxopropyl phosphate  (cytoplasm)
   Genes: Klebsiella_oxytoca_MGH88__.RAST.CDS.5407
   MetaNetX MNXR3090

7. Histidinol-phosphate aminotransferase (EC 2.6.1.9)
   2-Oxoglutarate + L-Histidinol phosphate <-> L-glutamate + 3-(Imidazol-4-yl)-2-oxopropyl phosphate  (cytoplasm)
   Genes: Klebsiella_oxytoca_MGH88__.RAST.CDS.5406 and unknown gene
   MetaNetX MNXR31722

8. histidinol-phosphatase, EC 3.1.3.15
   H2O + L-Histidinol phosphate -> L-Histidinol + phosphate  (cytoplasm)
   Genes: Klebsiella_oxytoca_MGH88__.RAST.CDS.5407
   MetaNetX MNXR2969

9. L-histidinol:NAD+ oxidoreductase
   L-Histidinol + NAD+ <-> H+ + L-Histidinal + NADH  (cytoplasm)
   Genes: Klebsiella_oxytoca_MGH88__.RAST.CDS.5405
   MetaNetX MNXR58251

10. L-histidinal:NAD+ oxidoreductase
   H2O + L-Histidinal + NAD+ -> 2 H+ + L-histidine + NADH  (cytoplasm)
   Genes: Klebsiella_oxytoca_MGH88__.RAST.CDS.5405
   MetaNetX MNXR59227

11. Histidase, EC 4.3.1.3
   L-histidine -> Ammonium + Urocanate  (cytoplasm)
   Genes: Klebsiella_oxytoca_MGH88__.RAST.CDS.3506
   MetaNetX MNXR83116

12. Urocanase, EC 4.2.1.49
   H2O + Urocanate -> 4-Imidazolone-5-propanoate  (cytoplasm)
   Genes: Klebsiella_oxytoca_MGH88__.RAST.CDS.3505
   KEGG R02914; MetaNetX MNXR105150

13. Imidazolonepropionase, EC 3.5.2.7
   4-Imidazolone-5-propanoate + H2O -> N-Formimidoyl-L-glutamate + H+  (cytoplasm)
   Genes: Klebsiella_oxytoca_MGH88__.RAST.CDS.3502
   Rhea 23663; KEGG R02288; MetaNetX MNXR100896

14. formimidoylglutamase, EC 3.5.3.8
   N-Formimidoyl-L-glutamate + H2O + H+ -> Formamide + L-glutamate  (cytoplasm)
   Genes: Klebsiella_oxytoca_MGH88__.RAST.CDS.3503
   MetaNetX MNXR33152

15. Imidazole Acetaldeyde Dehydrogenase, EC 1.2.1.3
   H2O + imidazole-4-acetaldehyde + NAD+ -> 2 H+ + imidazol-4-ylacetate + NADH  (cytoplasm)
   Genes: Klebsiella_oxytoca_MGH88__.RAST.CDS.916 or Klebsiella_oxytoca_MGH88__.RAST.CDS.445
   Rhea 31062; KEGG R04065; MetaNetX MNXR95745

Genes: Klebsiella_oxytoca_MGH88__.RAST.CDS.5404, Klebsiella_oxytoca_MGH88__.RAST.CDS.3503, Klebsiella_oxytoca_MGH88__.RAST.CDS.3506, Klebsiella_oxytoca_MGH88__.RAST.CDS.5405, Klebsiella_oxytoca_MGH88__.RAST.CDS.5407, Klebsiella_oxytoca_MGH88__.RAST.CDS.5406, Klebsiella_oxytoca_MGH88__.RAST.CDS.5410, Klebsiella_oxytoca_MGH88__.RAST.CDS.5408, Klebsiella_oxytoca_MGH88__.RAST.CDS.916, Klebsiella_oxytoca_MGH88__.RAST.CDS.445, Klebsiella_oxytoca_MGH88__.RAST.CDS.3502, Klebsiella_oxytoca_MGH88__.RAST.CDS.5411, Klebsiella_oxytoca_MGH88__.RAST.CDS.5409, Klebsiella_oxytoca_MGH88__.RAST.CDS.3505

Subsystem: Histidine metabolism